Organism: Acinetobacter dispersus. Proteins placed by automatic annotation (unreviewed entries).

Member: 4-hydroxybenzoate polyprenyltransferase (EC 2.5.1.39). Genes: ubiA (F904_00278, N9LMJ0)
  all-trans-octaprenyl diphosphate + 4-hydroxybenzoate = 4-hydroxy-3-(all-trans-octaprenyl)benzoate + diphosphate [RHEA:27782]
Member: 2-methoxy-6-polyprenyl-1,4-benzoquinol methylase (EC 2.1.1.201); demethylmenaquinone methyltransferase (EC 2.1.1.163). Genes: ubiE (F904_03435, N9L4Y0)
  a 2-methoxy-6-(all-trans-polyprenyl)benzene-1,4-diol + S-adenosyl-L-methionine = a 5-methoxy-2-methyl-3-(all-trans-polyprenyl)benzene-1,4-diol + S-adenosyl-L-homocysteine + H(+) [RHEA:28286]
  a 2-demethylmenaquinol + S-adenosyl-L-methionine = a menaquinol + S-adenosyl-L-homocysteine + H(+) [RHEA:42640]
Member: 3-demethylubiquinol 3-O-methyltransferase (EC 2.1.1.64); 2-polyprenyl-6-hydroxyphenol methylase (EC 2.1.1.222). Genes: ubiG (F904_01286, N9MLX9)
  a 3-demethylubiquinol + S-adenosyl-L-methionine = a ubiquinol + S-adenosyl-L-homocysteine + H(+) [RHEA:44380]
  a 3-(all-trans-polyprenyl)benzene-1,2-diol + S-adenosyl-L-methionine = a 2-methoxy-6-(all-trans-polyprenyl)phenol + S-adenosyl-L-homocysteine + H(+) [RHEA:31411]
Member: 3-demethoxyubiquinol 3-hydroxylase (EC 1.14.99.60). Genes: coq7 (F904_01777, N9MPF5)
  a 5-methoxy-2-methyl-3-(all-trans-polyprenyl)benzene-1,4-diol + AH2 + O2 = a 3-demethylubiquinol + A + H2O [RHEA:50908]
Other members. Genes: F904_00324 (N9LMN6), F904_00325 (N9N654)

Pathway: ubiquinone biosynthesis (cofactor biosynthesis) in Acinetobacter dispersus.
